# Pyruvate metabolism - Thauera aromatica
KEGG pathway tak00620
Organism: Thauera aromatica (Prokaryotes > Bacteria > Betaproteobacteria > Thauera)
Projected from a reference pathway through KEGG orthologs, so not all of it need apply to this organism.
Only part of this genome's gene assignments is listed here.
Class: Metabolism > Carbohydrate metabolism

Pyruvate oxidation, pyruvate => acetyl-CoA (module M00307, complete in this genome):
Step 1: Pyruvate + Thiamin diphosphate => 2-(alpha-Hydroxyethyl)thiamine diphosphate. Pyruvate + Thiamin diphosphate <=> 2-(alpha-Hydroxyethyl)thiamine diphosphate + CO2 (R00014, EC 1.2.4.1). Catalysed by pyruvate dehydrogenase E1 component: Tharo_2628.
Step 2: 2-(alpha-Hydroxyethyl)thiamine diphosphate + Enzyme N6-(lipoyl)lysine <=> [Dihydrolipoyllysine-residue acetyltransferase] S-acetyldihydrolipoyllysine + Thiamin diphosphate (R03270, EC 1.2.4.1). Catalysed by pyruvate dehydrogenase E1 component: Tharo_2628.
Step 3: [Dihydrolipoyllysine-residue acetyltransferase] S-acetyldihydrolipoyllysine <=> Acetyl-CoA + Enzyme N6-(dihydrolipoyl)lysine. Acetyl-CoA + Enzyme N6-(dihydrolipoyl)lysine <=> CoA + [Dihydrolipoyllysine-residue acetyltransferase] S-acetyldihydrolipoyllysine (R02569, EC 2.3.1.12). Catalysed by pyruvate dehydrogenase E2 component (dihydrolipoyllysine-residue acetyltransferase): Tharo_2629.
Alternative to steps 1-3: Pyruvate => Acetyl-CoA. Pyruvate + CoA + NAD+ <=> Acetyl-CoA + CO2 + NADH + H+ (R00209, EC 1.2.1.104). Catalysed by pyruvate dehydrogenase E1 component: Tharo_2628; dihydrolipoyl dehydrogenase: Tharo_1487, Tharo_2630; pyruvate dehydrogenase E2 component (dihydrolipoyllysine-residue acetyltransferase): Tharo_2629. Alternatively: 2 Reduced ferredoxin + Acetyl-CoA + CO2 + 2 H+ <=> 2 Oxidized ferredoxin + Pyruvate + CoA (R01196, EC 1.2.7.11). Catalysed by 2-oxoglutarate/2-oxoacid ferredoxin oxidoreductase subunit alpha: Tharo_1301; 2-oxoglutarate/2-oxoacid ferredoxin oxidoreductase subunit beta: Tharo_1300.
Step 4: Enzyme N6-(dihydrolipoyl)lysine <=> Enzyme N6-(lipoyl)lysine. Enzyme N6-(dihydrolipoyl)lysine + NAD+ <=> Enzyme N6-(lipoyl)lysine + NADH + H+ (R07618, EC 1.8.1.4). Catalysed by dihydrolipoyl dehydrogenase: Tharo_1487, Tharo_2630.

CAM (Crassulacean acid metabolism), dark (module M00168, complete in this genome):
Step 1: Phosphoenolpyruvate + CO2 => Oxaloacetate. Orthophosphate + Oxaloacetate <=> H2O + Phosphoenolpyruvate + CO2 (R00345, EC 4.1.1.31). Catalysed by phosphoenolpyruvate carboxylase: Tharo_1557.
Step 2: Oxaloacetate <=> (S)-Malate. (S)-Malate + NAD+ <=> Oxaloacetate + NADH + H+ (R00342, EC 1.1.1.37). Catalysed by malate dehydrogenase: Tharo_1477.

Further reactions:
(S)-Malate <=> Pyruvate + CO2. (S)-Malate + NADP+ <=> Pyruvate + CO2 + NADPH + H+ (R00216, EC 1.1.1.40). Catalysed by malate dehydrogenase (oxaloacetate-decarboxylating)(NADP+): Tharo_0862.
Acetate <=> Acetyl adenylate. ATP + Acetate <=> Diphosphate + Acetyl adenylate (R00316, EC 6.2.1.1). Catalysed by acetyl-CoA synthetase: Tharo_1710.
Acetyl adenylate <=> Acetyl-CoA. Acetyl adenylate + CoA <=> AMP + Acetyl-CoA (R00236, EC 6.2.1.1). Catalysed by acetyl-CoA synthetase: Tharo_1710.
Acetyl-CoA => Acetoacetyl-CoA. 2 Acetyl-CoA <=> CoA + Acetoacetyl-CoA (R00238, EC 2.3.1.9). Catalysed by acetyl-CoA C-acetyltransferase: Tharo_1121, Tharo_1703, Tharo_2947.
Acetyl-CoA => (S)-Malate. (S)-Malate + CoA <=> Acetyl-CoA + H2O + Glyoxylate (R00472, EC 2.3.3.9). Catalysed by malate synthase: Tharo_1149.
Acetyl-CoA => Malonyl-CoA. ATP + Acetyl-CoA + HCO3- <=> ADP + Orthophosphate + Malonyl-CoA (R00742, EC 6.4.1.2). Catalysed by acetyl-CoA carboxylase, biotin carboxylase subunit: Tharo_2919; acetyl-CoA carboxylase carboxyl transferase subunit alpha: Tharo_0979; acetyl-CoA carboxylase carboxyl transferase subunit beta: Tharo_1191; acetyl-CoA carboxylase biotin carboxyl carrier protein: Tharo_0905.
(S)-Malate <=> Fumarate. (S)-Malate <=> Fumarate + H2O (R01082, EC 4.2.1.2). Catalysed by fumarate hydratase, class I: Tharo_1709.
(R)-S-Lactoylglutathione <=> Methylglyoxal. (R)-S-Lactoylglutathione <=> Glutathione + Methylglyoxal (R02530, EC 4.4.1.5). Catalysed by lactoylglutathione lyase: Tharo_2788.

Modules complete in this genome:
CAM (Crassulacean acid metabolism), dark (M00168)
Pyruvate oxidation, pyruvate => acetyl-CoA (M00307)
